# Amino acid metabolism > degradation > branched-chain amino acid > valine > methylmalonate-semialdehyde dehydrogenase

Organism: Lactuca sativa
Source: MapMan bin assignment (PLAZA 5.0)

Genes assigned to this bin (2):
- Lsat_1_v5_gn_5_110441
- Lsat_1_v5_gn_7_83520

Identifier: 4.2.7.6.2
Parent bin: Amino acid metabolism > degradation > branched-chain amino acid > valine
